UMP biosynthesis via salvage pathway in Leptobrachium leishanense

Class: Pyrimidine metabolism. Proteins placed by automatic annotation (unreviewed entries).

Sub-pathway: UMP from uridine
Step 1 of 1: uridine/cytidine kinase (EC 2.7.1.48). Genes: ENSLLEG00000005924.1 (A0A8C5M6J0), UCK2 (A0A8C5QEK7), UCKL1 (A0A8C5QS67), UCK1 (A0A8C5WJ94)
  uridine + ATP = UMP + ADP + H(+) [RHEA:16825]
  cytidine + ATP = CMP + ADP + H(+) [RHEA:24674]
Step 1 of 1: uridine/cytidine kinase (EC 2.7.1.48). Genes: ENSLLEG00000005924.1 (A0A8C5M671), UCK2 (A0A8C5QI10), UCK1 (A0A8C5QT21)
  cytidine + ATP = CMP + ADP + H(+) [RHEA:24674]
  uridine + ATP = UMP + ADP + H(+) [RHEA:16825]

Sub-pathway: uracil from uridine (phosphorylase route)
Step 1 of 1: uridine phosphorylase (EC 2.4.2.3); pyrimidine-nucleoside phosphorylase (EC 2.4.2.2). Genes: ENSLLEG00000027015.1 (A0A8C5QUE1)
  uridine + phosphate = alpha-D-ribose 1-phosphate + uracil [RHEA:24388]
Step 1 of 1: uridine phosphorylase (EC 2.4.2.3); pyrimidine-nucleoside phosphorylase (EC 2.4.2.2). Genes: UPP2 (A0A8C5Q0X3)
  uridine + phosphate = alpha-D-ribose 1-phosphate + uracil [RHEA:24388]
  2'-deoxyuridine + phosphate = 2-deoxy-alpha-D-ribose 1-phosphate + uracil [RHEA:22824]
